# Galactose metabolism - Condylostylus longicornis
KEGG pathway clon00052
Organism: Condylostylus longicornis (Eukaryotes > Animals > Insects > Diptera)
Projected from a reference pathway through KEGG orthologs, so not all of it need apply to this organism.
Class: Metabolism > Carbohydrate metabolism

## Galactose degradation, Leloir pathway, galactose => alpha-D-glucose-1P (module M00632, complete in this genome)
Step 1: D-Galactose <=> alpha-D-Galactose (R10619, EC 5.1.3.3). Catalysed by aldose 1-epimerase: 129618735.
Step 2: alpha-D-Galactose => alpha-D-Galactose 1-phosphate. ATP + alpha-D-Galactose <=> ADP + alpha-D-Galactose 1-phosphate (R01092, EC 2.7.1.6). Catalysed by galactokinase: 129619108.
Step 3: alpha-D-Galactose 1-phosphate + UDP-glucose <=> UDP-alpha-D-galactose + D-Glucose 1-phosphate. UDP-glucose + alpha-D-Galactose 1-phosphate <=> D-Glucose 1-phosphate + UDP-alpha-D-galactose (R00955, EC 2.7.7.12). Catalysed by UDPglucose--hexose-1-phosphate uridylyltransferase: Galt (129607994).
Step 4: UDP-alpha-D-galactose <=> UDP-glucose. UDP-glucose <=> UDP-alpha-D-galactose (R00291, EC 5.1.3.2). Catalysed by UDP-glucose 4-epimerase: 129616829, Gale (129606656).

## Further reactions
D-Galactose <=> Galactitol. D-Galactose + NADH + H+ <=> Galactitol + NAD+ (R01093, EC 1.1.1.21). Catalysed by aldehyde reductase: 129609295, 129609296, 129613501, 129606587.
D-Tagatose 6-phosphate <=> D-Tagatose 1,6-bisphosphate. D-Tagatose 6-phosphate + ATP <=> D-Tagatose 1,6-bisphosphate + ADP (R03236, EC 2.7.1.11). Catalysed by 6-phosphofructokinase 1: Pfk (129611251).
D-Tagatose 6-phosphate <=> D-Tagatose 1,6-bisphosphate. CTP + D-Tagatose 6-phosphate <=> CDP + D-Tagatose 1,6-bisphosphate (R03237, EC 2.7.1.11). Catalysed by 6-phosphofructokinase 1: Pfk.
D-Tagatose 6-phosphate <=> D-Tagatose 1,6-bisphosphate. UTP + D-Tagatose 6-phosphate <=> UDP + D-Tagatose 1,6-bisphosphate (R03238, EC 2.7.1.11). Catalysed by 6-phosphofructokinase 1: Pfk.
D-Tagatose 6-phosphate <=> D-Tagatose 1,6-bisphosphate. ITP + D-Tagatose 6-phosphate <=> IDP + D-Tagatose 1,6-bisphosphate (R03239, EC 2.7.1.11). Catalysed by 6-phosphofructokinase 1: Pfk.
D-Galactose <=> Galactitol. D-Galactose + NADPH + H+ <=> Galactitol + NADP+ (R01095, EC 1.1.1.21). Catalysed by aldehyde reductase: 129609295, 129609296, 129613501, 129606587.
Lactose => alpha-D-Glucose + D-Galactose. Lactose + H2O <=> alpha-D-Glucose + D-Galactose (R01678, EC 3.2.1.23). Catalysed by beta-galactosidase: 129610159, 129610912.
alpha-D-Glucose <=> alpha-D-Glucose 6-phosphate. ATP + alpha-D-Glucose <=> ADP + alpha-D-Glucose 6-phosphate (R01786, EC 2.7.1.1). Catalysed by hexokinase: 129618381, Hex-A (129605395), 129615853, 129617848.
alpha-D-Glucose 6-phosphate <=> alpha-D-Glucose. alpha-D-Glucose 6-phosphate + H2O <=> alpha-D-Glucose + Orthophosphate (R01788, EC 3.1.3.9). Catalysed by glucose-6-phosphatase: G6P (129615746).
Sucrose => D-Glucose + D-Fructose. Sucrose + H2O <=> D-Fructose + D-Glucose (R00801, EC 3.2.1.20). Catalysed by alpha-glucosidase: 129607134, 129608400, 129610794, 129611048, 129615080, 129615239, 129615352, 129606285, 129606302, 129606304, 129606318.
D-Glucose 1-phosphate <=> UDP-glucose. UTP + D-Glucose 1-phosphate <=> Diphosphate + UDP-glucose (R00289, EC 2.7.7.9). Catalysed by UTP--glucose-1-phosphate uridylyltransferase: UGP (129606962).
D-Glucose 1-phosphate <=> alpha-D-Glucose 6-phosphate (R00959, EC 5.4.2.2). Catalysed by phosphoglucomutase: Pgm2a (129608276), Pgm1 (129612771).

## Modules complete in this genome
Galactose degradation, Leloir pathway, galactose => alpha-D-glucose-1P (M00632)
UDP-Gal biosynthesis, Gal => UDP-Gal (M00554)
